# RNA biosynthesis > transcriptional regulation > WRKY transcription factor activity > transcription factor (WRKY)

Organism: Quercus lobata
Source: MapMan bin assignment (PLAZA 5.0)

Genes assigned to this bin (65):
QL02p102882, LOC115984940, WRKY57, WRKY9, LOC115965391, QL06p031859, QL02p102855, LOC115989180, WRKY49, LOC115987162, LOC115979239, WRKY62, LOC115958374, LOC115982707, WRKY14, LOC115964348, WRKY40, LOC115976934, LOC115962897, QL07p033683, WRKY30, LOC115972427, LOC115974143, LOC115976828, WRKY2,
LOC115950581, LOC115957484, LOC115974854, WRKY47, WRKY22, LOC115977980, WRKY55, LOC115955494, WRKY20, QL12p013157, LOC115987511, WRKY17, LOC115970088, LOC115950595, LOC115978219, LOC115957738, LOC115963037, LOC115992080, LOC115969965, WRKY27, WRKY4, WRKY65, WRKY13, LOC115972617, QL08p042333,
QL02p093197, WRKY54, QL10p004460, QL03p065444, TTG2, WRKY12, LOC115986663, WRKY56, LOC115958355, LOC115950585, LOC115991226, LOC115975315, WRKY50, QL06p012759, LOC115977002

Identifier: 15.5.22.1
Parent bin: RNA biosynthesis > transcriptional regulation > WRKY transcription factor activity
